One subsystem of EMBL GEMs Anaerocolumna jejuensis DSM 15929, a genome-scale metabolic model of Anaerocolumna jejuensis DSM 15929: 12 reactions and 13 genes.
The model file names no subsystems; reactions are grouped by the subsystem or pathway that their identifiers have in BiGG, VMH, KEGG or MetaCyc, so a group may be only a fragment of its pathway.

- D-Glucose 6-phosphate + NADP+ <-> 6-phospho-D-glucono-1,5-lactone + H+ + NADPH in the cytosol. Glucose 6-phosphate dehydrogenase (EC 1.1.1.49), no gene assigned.
- 6-phospho-D-glucono-1,5-lactone + H2O -> 6-Phospho-D-gluconate + H+ in the cytosol. 6-phosphogluconolactonase (EC 3.1.1.31), encoded by WP_073275382.1.
- 6-Phospho-D-gluconate -> 2-Dehydro-3-deoxy-D-gluconate 6-phosphate + H2O in the cytosol. 6-phosphogluconate dehydratase (EC 4.2.1.12), encoded by WP_073273224.1.
- 2-Dehydro-3-deoxy-D-gluconate 6-phosphate -> Glyceraldehyde 3-phosphate + Pyruvate in the cytosol. 2-dehydro-3-deoxy-phosphogluconate aldolase (EC 4.1.2.55), encoded by WP_073278800.1.
- Glyceraldehyde 3-phosphate + Sedoheptulose 7-phosphate <-> D-Erythrose 4-phosphate + D-Fructose 6-phosphate in the cytosol. Transaldolase (EC 2.2.1.2), encoded by WP_073275614.1.
- Sedoheptulose 1,7-bisphosphate <-> Dihydroxyacetone phosphate + D-Erythrose 4-phosphate in the cytosol. Sedoheptulose 1,7-bisphosphate D-glyceraldehyde-3-phosphate-lyase (EC 4.1.2.13), encoded by WP_073280235.1.
- D-Erythrose 4-phosphate + D-Xylulose 5-phosphate <-> D-Fructose 6-phosphate + Glyceraldehyde 3-phosphate in the cytosol. Transketolase (EC 2.2.1.1), encoded by WP_073278658.1 or (WP_073277137.1 and WP_073277139.1).
- Alpha-D-Ribose 5-phosphate + D-Xylulose 5-phosphate <-> Glyceraldehyde 3-phosphate + Sedoheptulose 7-phosphate in the cytosol. Transketolase (EC 2.2.1.1), encoded by WP_073278658.1 or (WP_073277137.1 and WP_073277139.1).
- ATP + Sedoheptulose 7-phosphate -> ADP + H+ + Sedoheptulose 1,7-bisphosphate in the cytosol. Phosphofructokinase (s7p) (EC 2.7.1.11), encoded by WP_073275966.1 or WP_073280044.1.
- D-Glucose 6-phosphate <-> Beta D glucose 6 phosphate in the cytosol. Glucose 6 phosphate isomerase (EC 5.3.1.9), encoded by WP_073278728.1.
- Alpha-D-Ribose 5-phosphate <-> D-Ribulose 5-phosphate in the cytosol. Ribose-5-phosphate isomerase (EC 5.3.1.6), encoded by WP_073277872.1.
- D-Ribulose 5-phosphate <-> D-Xylulose 5-phosphate in the cytosol. Ribulose 5-phosphate 3-epimerase (EC 5.1.3.1), encoded by WP_073274561.1.

Genes: WP_073278800.1, WP_073273224.1, WP_073280235.1, WP_073278728.1, WP_073275966.1, WP_073280044.1, WP_073275382.1, WP_073274561.1, WP_073277872.1, WP_073275614.1, WP_073278658.1, WP_073277137.1, WP_073277139.1

Subsystem: Pentose phosphate pathway